One subsystem of AGORA2 Lactobacillus delbrueckii subsp delbrueckii DSM 20074, a genome-scale metabolic model of Lactobacillus delbrueckii subsp delbrueckii DSM 20074, version 2.01: 8 reactions and 4 genes.
Reactions are grouped by the subsystem they have in other AGORA2 strains.

1. acetyl-CoA C-acyltransferase (butanoyl-CoA) (r), EC 2.3.1.16
   Acetyl-CoA + Butanoyl-CoA <-> 3-Oxohexanoyl-CoA + CoA  (cytoplasm)
   Genes: Lactobacillus_delbrueckii_subsp_delbrueckii_DSM_20074.RAST.CDS.389 or Lactobacillus_delbrueckii_subsp_delbrueckii_DSM_20074.RAST.CDS.389

2. acetyl-CoA C-acyltransferase (hexanoyl-CoA) (r), EC 2.3.1.16
   Acetyl-CoA + Hexanoyl-CoA (n-C6:0CoA) <-> 3-Oxooctanoyl-CoA + CoA  (cytoplasm)
   Genes: Lactobacillus_delbrueckii_subsp_delbrueckii_DSM_20074.RAST.CDS.389

3. acetyl-CoA C-acyltransferase (octanoyl-CoA) (r), EC 2.3.1.16
   Acetyl-CoA + Octanoyl-CoA (n-C8:0CoA) <-> 3-Oxodecanoyl-CoA + CoA  (cytoplasm)
   Genes: Lactobacillus_delbrueckii_subsp_delbrueckii_DSM_20074.RAST.CDS.389

4. acetyl-CoA C-acyltransferase (decanoyl-CoA) (r), EC 2.3.1.16
   Acetyl-CoA + Decanoyl-CoA (n-C10:0CoA) <-> 3-Oxododecanoyl-CoA + CoA  (cytoplasm)
   Genes: Lactobacillus_delbrueckii_subsp_delbrueckii_DSM_20074.RAST.CDS.389

5. acetyl-CoA C-acyltransferase (dodecanoyl-CoA) (r), EC 2.3.1.16
   Acetyl-CoA + Dodecanoyl-CoA (n-C12:0CoA) <-> 3-Oxotetradecanoyl-CoA + CoA  (cytoplasm)
   Genes: Lactobacillus_delbrueckii_subsp_delbrueckii_DSM_20074.RAST.CDS.389

6. acetyl-CoA C-acyltransferase (tetradecanoyl-CoA) (r), EC 2.3.1.16
   Acetyl-CoA + Tetradecanoyl-CoA (n-C14:0CoA) <-> 3-oxopalmitoyl-CoA(4-) + CoA  (cytoplasm)
   Genes: Lactobacillus_delbrueckii_subsp_delbrueckii_DSM_20074.RAST.CDS.389

7. Acetyl Coenzyme A Acp Transacylase, EC 2.3.1.38
   acyl carrier protein + Acetyl-CoA <-> Acetyl-ACP + CoA  (cytoplasm)
   Genes: Lactobacillus_delbrueckii_subsp_delbrueckii_DSM_20074.RAST.CDS.408 and Lactobacillus_delbrueckii_subsp_delbrueckii_DSM_20074.RAST.CDS.403

8. Malonyl Coenzyme A-Acp Transacylase, EC 2.3.1.85
   acyl carrier protein + Malonyl-CoA <-> CoA + Malonyl-[acyl-carrier protein]  (cytoplasm)
   Genes: Lactobacillus_delbrueckii_subsp_delbrueckii_DSM_20074.RAST.CDS.406

Genes: Lactobacillus_delbrueckii_subsp_delbrueckii_DSM_20074.RAST.CDS.389, Lactobacillus_delbrueckii_subsp_delbrueckii_DSM_20074.RAST.CDS.408, Lactobacillus_delbrueckii_subsp_delbrueckii_DSM_20074.RAST.CDS.403, Lactobacillus_delbrueckii_subsp_delbrueckii_DSM_20074.RAST.CDS.406

Subsystem: Fatty acid oxidation